Organism: Pan troglodytes

Ligands in cell-cell communication lists:
GNRH1: listed by ConnectomeDB2025; inferred from the human pair; PMID 17452338
GNRH2P: listed by ConnectomeDB2025; inferred from the human pair; PMID 17942747, 19638591

Receptor: GNRHR